Organism: Eucalyptus grandis
Source: MapMan bin assignment (PLAZA 5.0)

Genes assigned to this bin (4):
LOC104415284, LOC104428689, LOC104433935, LOC104450284

MapMan bin: Cytoskeleton organisation > microtubular network > Kinesin microtubule-based motor protein activities > motor protein (Kinesin-12)
Identifier: 20.1.3.10
Parent bin: Cytoskeleton organisation > microtubular network > Kinesin microtubule-based motor protein activities
